L-valine biosynthesis in Jeotgalibacillus salarius

Class: Amino-acid biosynthesis. Proteins placed by automatic annotation (unreviewed entries).

Sub-pathway: L-valine from pyruvate
Step 1 of 4: acetolactate synthase (EC 2.2.1.6). Genes: ilvB (E2626_12450, A0A4Y8LC91), ilvN (E2626_12445, A0A4Y8LDQ4)
  2 pyruvate + H(+) = (2S)-2-acetolactate + CO2 [RHEA:25249]
Step 2 of 4: ketol-acid reductoisomerase (NADP(+)) (EC 1.1.1.86); ketol-acid reductoisomerase [NAD(P)(+)] (EC 1.1.1.383). Genes: ilvC (E2626_12440, A0A4Y8LCF8)
  (2R)-2,3-dihydroxy-3-methylbutanoate + NADP(+) = (2S)-2-acetolactate + NADPH + H(+) [RHEA:22068]
  (2R,3R)-2,3-dihydroxy-3-methylpentanoate + NADP(+) = (S)-2-ethyl-2-hydroxy-3-oxobutanoate + NADPH + H(+) [RHEA:13493]
Step 3 of 4: dihydroxy-acid dehydratase (EC 4.2.1.9). Genes: ilvD (E2626_00475, A0A4Y8LS99)
  (2R,3R)-2,3-dihydroxy-3-methylpentanoate = (S)-3-methyl-2-oxopentanoate + H2O [RHEA:27694]
  (2R)-2,3-dihydroxy-3-methylbutanoate = 3-methyl-2-oxobutanoate + H2O [RHEA:24809]
Step 4 of 4: branched-chain-amino-acid transaminase (EC 2.6.1.42). Genes: ilvE (E2626_12455, A0A4Y8LI97), E2626_08705 (A0A4Y8LIX1)
  L-isoleucine + 2-oxoglutarate = (S)-3-methyl-2-oxopentanoate + L-glutamate [RHEA:24801]
  L-valine + 2-oxoglutarate = 3-methyl-2-oxobutanoate + L-glutamate [RHEA:24813]
  L-leucine + 2-oxoglutarate = 4-methyl-2-oxopentanoate + L-glutamate [RHEA:18321]
